One subsystem of EMBL GEMs Elioraea tepidiphila DSM 17972, a genome-scale metabolic model of Elioraea tepidiphila DSM 17972: 6 reactions and 4 genes.
The model file names no subsystems; reactions are grouped by the subsystem or pathway that their identifiers have in BiGG, VMH, KEGG or MetaCyc, so a group may be only a fragment of its pathway.

1. Acyl Carrier Protein Synthase, EC 3.6.1.-
   CoA + H2O => 2 H+ + Pantetheine 4'-phosphate + Adenosine 3',5'-bisphosphate  (cytosol)
   Genes: WP_019015605.1

2. Oxygen Independent coproporphyrinogen-III oxidase
   2 S-Adenosyl-L-methionine + Coproporphyrinogen III + 2 NADPH + 2 Ferredoxin (oxidized form 4:2) => 2 CO2 + 2 5'-Deoxyadenosine + 2 H+ + 2 L-Methionine + 2 NADP+ + Protoporphyrinogen IX + 2 Ferredoxin (reduced form 4:2)  (cytosol)
   Genes: WP_019014128.1

3. Hydroxymethylpyrimidine kinase (CTP)
   4-Amino-5-hydroxymethyl-2-methylpyrimidine + CTP => 4-Amino-2-methyl-5-phosphomethylpyrimidine + CDP + H+  (cytosol)
   Genes: WP_019012582.1

4. Hydroxymethylpyrimidine kinase (UTP)
   4-Amino-5-hydroxymethyl-2-methylpyrimidine + UTP => 4-Amino-2-methyl-5-phosphomethylpyrimidine + H+ + UDP  (cytosol)
   Genes: WP_019012582.1

5. Hydroxymethylpyrimidine kinase (GTP)
   4-Amino-5-hydroxymethyl-2-methylpyrimidine + GTP => 4-Amino-2-methyl-5-phosphomethylpyrimidine + GDP + H+  (cytosol)
   Genes: WP_019012582.1

6. Phosphopantothenate-cysteine ligase, EC 6.3.2.5
   D-4'-Phosphopantothenate + CTP + L-Cysteine => N-((R)-4-Phosphopantothenoyl)-L-cysteine + CDP + H+ + Phosphate  (cytosol)
   Genes: WP_019013396.1

Subsystem: Vitamins and Cofactor Biosynthesis